MapMan bin: Phytohormone action > cytokinin > transport
Species: Secale cereale
Database: MapMan bin assignment (PLAZA 5.0)
Identifier: 11.4.4
Parent bin: Phytohormone action > cytokinin
Child terms with annotated genes: Phytohormone action > cytokinin > transport > cytokinin transporter (ABCG14) (2)

Phytohormone action > cytokinin > transport > cytokinin transporter (ABCG14) (2):
GWHGASIY022298, GWHGASIY022956
